Steroid biosynthesis - Papilio xuthus (Asian swallowtail)
KEGG pathway pxu00100
Organism: Papilio xuthus (Asian swallowtail) (Eukaryotes > Animals > Insects > Lepidoptera)
The steps and any description are KEGG's general ones. This genome's genes are matched to them by orthology.
Class: Metabolism > Lipid metabolism

Reactions:
- Delta7-Avenasterol => 5-Dehydroavenasterol. Delta7-Avenasterol + 2 Ferrocytochrome b5 + Oxygen + 2 H+ <=> 5-Dehydroavenasterol + 2 Ferricytochrome b5 + 2 H2O (R07486, EC 1.14.19.20). Catalysed by Delta7-sterol 5-desaturase: 106121346.
- Isofucosterol => beta-Sitosterol. Isofucosterol + NADPH + H+ <=> beta-Sitosterol + NADP+ (R07488, EC 1.3.1.-). Catalysed by Delta24-sterol reductase: 106114375, 106123118.
- Episterol => 5-Dehydroepisterol. Episterol + 2 Ferrocytochrome b5 + Oxygen + 2 H+ <=> 5-Dehydroepisterol + 2 Ferricytochrome b5 + 2 H2O (R07491, EC 1.14.19.20). Catalysed by Delta7-sterol 5-desaturase: 106121346.
- 24-Methylenecholesterol => Campesterol. 24-Methylenecholesterol + NADPH + H+ <=> Campesterol + NADP+ (R07493, EC 1.3.1.-). Catalysed by Delta24-sterol reductase: 106114375, 106123118.
- 4,4-Dimethyl-5alpha-cholesta-8,14,24-trien-3beta-ol => 14-Demethyllanosterol. 14-Demethyllanosterol + NADP+ <=> 4,4-Dimethyl-5alpha-cholesta-8,14,24-trien-3beta-ol + NADPH + H+ (R05639, EC 1.3.1.70). Catalysed by Delta14-sterol reductase (lamin-B receptor): LBR (106122247).
- Zymosterol <=> 5alpha-Cholest-8-en-3beta-ol. Zymosterol + NADPH + H+ <=> 5alpha-Cholest-8-en-3beta-ol + NADP+ (R07498, EC 1.3.1.72). Catalysed by Delta24-sterol reductase: 106114375, 106123118.
- Lathosterol => 7-Dehydrocholesterol. Lathosterol + 2 Ferrocytochrome b5 + Oxygen + 2 H+ <=> 7-Dehydrocholesterol + 2 Ferricytochrome b5 + 2 H2O (R07215, EC 1.14.19.20). Catalysed by Delta7-sterol 5-desaturase: 106121346.
- Episterol => 5,7,24(28)-Ergostatrienol. Episterol + 2 Ferrocytochrome b5 + Oxygen + 2 H+ <=> 5,7,24(28)-Ergostatrienol + 2 Ferricytochrome b5 + 2 H2O (R07505). Catalysed by Delta7-sterol 5-desaturase: 106121346.
- 24-Methylenecholesterol => 24-epi-Campesterol. 24-Methylenecholesterol + NADPH + H+ <=> 24-epi-Campesterol + NADP+ (R11096, EC 1.3.1.-). Catalysed by Delta24-sterol reductase: 106114375, 106123118.
- Lanosterol <=> 24,25-Dihydrolanosterol. Lanosterol + NADPH + H+ <=> 24,25-Dihydrolanosterol + NADP+ (R03689, EC 1.3.1.72). Catalysed by Delta24-sterol reductase: 106114375, 106123118.
- 14-Demethyllanosterol <=> 4,4-Dimethyl-5alpha-cholesta-8-en-3beta-ol. 14-Demethyllanosterol + NADPH + H+ <=> 4,4-Dimethyl-5alpha-cholesta-8-en-3beta-ol + NADP+ (R07499, EC 1.3.1.72). Catalysed by Delta24-sterol reductase: 106114375, 106123118.
- 7-Dehydrodesmosterol <=> 7-Dehydrocholesterol. 7-Dehydrodesmosterol + NADPH + H+ <=> 7-Dehydrocholesterol + NADP+ (R07507, EC 1.3.1.72). Catalysed by Delta24-sterol reductase: 106114375, 106123118.
- Lathosterol <=> 5alpha-Cholesta-7,24-dien-3beta-ol. Lathosterol + NADP+ <=> 5alpha-Cholesta-7,24-dien-3beta-ol + NADPH + H+ (R05703, EC 1.3.1.72). Catalysed by Delta24-sterol reductase: 106114375, 106123118.
- Cholesterol <=> Desmosterol. Cholesterol + NADP+ <=> Desmosterol + H+ + NADPH (R01457, EC 1.3.1.72). Catalysed by Delta24-sterol reductase: 106114375, 106123118.
- Cholesterol <=> Cholesterol ester. Acyl-CoA + Cholesterol <=> CoA + Cholesterol ester (R01461, EC 2.3.1.26). Catalysed by sterol O-acyltransferase: 106128493.
- Cholesterol ester => Cholesterol. Cholesterol ester + H2O <=> Cholesterol + Fatty acid (R01462, EC 3.1.1.13). Catalysed by lysosomal acid lipase/cholesteryl ester hydrolase: 106114113, 106114523, 106115410, 106115439, 106115472, 106115918, 106116316, 106116318, 106116321, 106116322, 106117060, 106120844, 106121161, 106121162, 106124154, 106126118, 106126206.
